Organism: Phaeocystidibacter marisrubri. Proteins placed by automatic annotation (unreviewed entries).

Sub-pathway: GMP from XMP (L-Gln route)
Step 1 of 1: GMP synthase (glutamine-hydrolyzing) (EC 6.3.5.2). Genes: guaA (F8C82_05945, A0A6L3ZJ43)
  XMP + L-glutamine + ATP + H2O = GMP + L-glutamate + AMP + diphosphate + 2 H(+) [RHEA:11680]

Pathway: GMP biosynthesis (purine metabolism) in Phaeocystidibacter marisrubri.
